GMP biosynthesis in Devosia insulae DS-56

Class: Purine metabolism. Proteins placed by automatic annotation (unreviewed entries).

Sub-pathway: GMP from XMP (L-Gln route)
Step 1 of 1: GMP synthase (glutamine-hydrolyzing) (EC 6.3.5.2). Genes: guaA (VW23_018470, A0A1E5XR04)
  XMP + L-glutamine + ATP + H2O = GMP + L-glutamate + AMP + diphosphate + 2 H(+) [RHEA:11680]
